MapMan bin: Chromatin organisation > post-translational histone modification > histone lysine methylation > class-I histone methyltransferase activities > PRC2 histone methylation complex > associated protein factors > chromatin-silencing modulator (BLI)
Species: Tripterygium wilfordii
Database: MapMan bin assignment (PLAZA 5.0)
Identifier: 12.3.3.2.1.2.3
Parent bin: Chromatin organisation > post-translational histone modification > histone lysine methylation > class-I histone methyltransferase activities > PRC2 histone methylation complex > associated protein factors

Genes assigned to this bin (2):
- TWI73G0229
- TWI09G0941
